3-deoxy-D-manno-octulosonate biosynthesis in Allosphingosinicella indica

Class: Carbohydrate biosynthesis. Proteins placed by automatic annotation (unreviewed entries).

Sub-pathway: 3-deoxy-D-manno-octulosonate from D-ribulose 5-phosphate
Step 2 of 3: 3-deoxy-8-phosphooctulonate synthase (EC 2.5.1.55). Genes: kdsA (SAMN06295910_2280, A0A1X7GU61)
  D-arabinose 5-phosphate + phosphoenolpyruvate + H2O = 3-deoxy-alpha-D-manno-2-octulosonate-8-phosphate + phosphate [RHEA:14053]
